Biotin biosynthesis in Oxalicibacterium solurbis

Class: Cofactor biosynthesis. Proteins placed by automatic annotation (unreviewed entries).

Sub-pathway: 7,8-diaminononanoate from 8-amino-7-oxononanoate (SAM route)
Step 1 of 1: adenosylmethionine--8-amino-7-oxononanoate transaminase (EC 2.6.1.62). Genes: bioA (GCM10011430_24490, A0A8J3B585)
  (8S)-8-amino-7-oxononanoate + S-adenosyl-L-methionine = S-adenosyl-4-methylsulfanyl-2-oxobutanoate + (7R,8S)-7,8-diammoniononanoate [RHEA:16861]

Sub-pathway: biotin from 7,8-diaminononanoate
Step 1 of 2: dethiobiotin synthase (EC 6.3.3.3). Genes: bioD (GCM10011430_24510, A0A8J3F591)
  (7R,8S)-7,8-diammoniononanoate + CO2 + ATP = (4R,5S)-dethiobiotin + ADP + phosphate + 3 H(+) [RHEA:15805]
Step 2 of 2: biotin synthase (EC 2.8.1.6). Genes: bioB (GCM10011430_24520, A0A8J3FA34)
  (4R,5S)-dethiobiotin + (sulfur carrier)-SH + 2 reduced [2Fe-2S]-[ferredoxin] + 2 S-adenosyl-L-methionine = (sulfur carrier)-H + biotin + 2 5'-deoxyadenosine + 2 L-methionine + 2 oxidized [2Fe-2S]-[ferredoxin] [RHEA:22060]

Not placed at a step:
Member: malonyl-[acyl-carrier protein] O-methyltransferase (EC 2.1.1.197). Genes: bioC (GCM10011430_09470, A0A8J3F5N0)
  malonyl-[ACP] + S-adenosyl-L-methionine = malonyl-[ACP] methyl ester + S-adenosyl-L-homocysteine [RHEA:17105]
Member: 8-amino-7-oxononanoate synthase (EC 2.3.1.47). Genes: bioF (GCM10011430_24500, A0A8J3F776)
  6-carboxyhexanoyl-[ACP] + L-alanine + H(+) = (8S)-8-amino-7-oxononanoate + holo-[ACP] + CO2 [RHEA:42288]
